MapMan bin: Carbohydrate metabolism > sucrose metabolism > degradation > invertase activities > acid beta-fructofuranosidase (VIN)
Species: Medicago truncatula
Database: MapMan bin assignment (PLAZA 5.0)
Identifier: 3.1.4.1.2
Parent bin: Carbohydrate metabolism > sucrose metabolism > degradation > invertase activities

Genes assigned to this bin (2):
- Medtr4g101630
- Medtr3g008530
